# ERF104 targets

Organism: Arabidopsis thaliana
Source: PlantRegMap

Targets with a motif in open or footprinted chromatin (1615):
AT3G18410, AT3G57450, PIRL2, AT3G09750, AT3G02200, AT2G41830, AT5G67200, SETH3, FMO GS-OX5, EMB1865, AAE18, AT5G59060, MEE40, AT3G07055, AT5G16235, RHC2A, CPK30, RRG, MLH1, UBP17, AT5G44710, AT2G37320, RWA4, AT1G28815, AT3G54000,
MAKR1, AT2G33140, PHB2, AT4G10740, AT5G46030, AT4G33355, AT1G28500, EMB3143, AT1G33415, AT1G30800, AT4G23330, AT2G16460, ABCI20, WRKY15, AT1G45160, APG10, ROS3, FDM3, AT1G48460, AT5G42770, AT5G52380, AT2G03470, AT2G39805, AT2G39100, PRHA,
AT5G19025, SHH2, AT5G45660, CXIP1, HUA2, AT3G24506, AT4G26555, AT3G63270, ASN3, AT2G39975, AT5G40490, MGDC, AT2G21700, AT1G18560, AT1G15175, AT3G51980, AT3G05350, AT5G58410, STK, AT2G42650, MAP1D, AT2G44730, RLP31, AT3G06480, AGP17,
AT5G49900, CFIM-25, AT1G06720, emb2742, PPT1, SDHAF2, Mik, AT5G17000, CBL3, AT3G23940, AT3G11100, AT3G04854, AT1G15290, APS4, AT2G46900, AT3G01060, CCP3, RHL2, AT3G51180, CH1, PRT1, AT1G78790, ESP1, AT2G42240, AT4G00895,
AT5G53850, AT4G22120, AT4G39600, emb1513, ABO5, AT3G50350, AT5G07900, AT5G03870, ASG3, AT4G15830, AT5G38220, KDTA, AT1G16210, AT5G24450, CID8, AT4G20030, HEMC, TPR2, TOC75-III, AT3G04350, AT2G30362, AT1G48210, AT3G03150, AT4G01023, RAE1,
AT4G14145, LACS6, AT3G51320, AT1G10530, AT3G26430, AT3G06150, CDSP32, UNE2, AT3G50337, AT5G55580, AT1G27520, ITPK4, AT5G42110, KMS2, LYK5, MIR823, AT-IE, AT5G26731, AT1G34300, AT5G06330, AT3G24200, PCB2, FRI, AT1G75335, RIN13,
RPL23AA, CSLE1, AT5G28262, AT1G27480, AT5G23130, RPL24A, AT3G18880, STV1, AT2G44640, AT4G37190, AT3G02790, AT3G12390, AT5G67220, AT5G20600, AT5G53070, AT5G19960, AT3G29305, AT1G56180, AT1G44960, AT5G14050, BGLU46, LPPbeta, RIBA2, AT2G17705, TRM11,
AT2G27480, AT1G17330, RIPK, OTP43, AT5G40520, PUB23, AT5G11340, AT4G14805, ERF-1, AT1G12290, AT5G42440, DIS1, AT2G21290, RMA3, AT4G27100, AT5G43245, AT2G45290, AT3G04780, FRA1, AT5G65575, AT5G55220, AT1G78840, AT1G25275, AT1G71490, SHOT1,
AT3G04160, AT1G29240, PP2-A15, AT3G05570, AT3G48800, AT5G47030, AT3G01920, UBP7, AT1G50380, AT4G36000, AT2G22530, UGD1, AT1G52220, AT2G43990, AT4G30680, AT5G07135, AT1G48450, AT5G23535, HB20, AT5G65400, VIP3, AT1G48200, PMR5, PSAO, AUR3,
AT1G68140, AT4G15020, TBL1, ELP2, AT5G61170, AT4G10800, AT5G01910, BBX13, AT4G30150, NF-YB11, AT1G52930, CPSF73-II, AT5G59945, EYE, PEX1, AT3G01313, AT4G09012, PIPK11, EX2, NET3A, SNX2b, AT3G49910, XRN2, AT1G22882, AT4G39838,
MIR472, AT1G16430, IRX14-L, AT1G71350, IMD3, AT3G15280, AT2G41760, ELF7, AT1G44740, AT2G23390, AT3G26480, AT1G21000, AT3G61790, AT4G25210, AT1G10720, UCNL, MTM1, AT1G20410, emb2411, MSR2, PDIL5-1, AT2G15630, EMP1, AT1G72950, AT1G68980,
AT5G58412, AT1G28281, HVA22K, AT1G06730, AT4G33905, AT2G21860, ACD5, SDN2, AT2G17972, BLOS1, AT5G05550, AT2G44578, AT3G15251, AT2G34970, EDA12, AT5G47090, AT2G26810, AT2G44860, AT4G29490, FAP1, AT4G13720, AT5G57710, DBP1, AT1G75370, ARP5,
AT1G74330, LHCB6, AT2G43760, AT2G37470, AT3G15356, AT3G60980, RAN-1, AT5G48710, AT5G02450, ADNT1, NRAMP1, Tic20-I, AT3G10030, MES9, AT2G36030, MYB122, MIR414, PFK6, AT2G43800, AT2G20060, AT3G61100, EMB3147, AT5G02570, AT1G11640, emb2734,
NDB2, CRF6, SMO1-2, PNM1, AT1G20420, AT1G50510, AT5G66120, NMNAT, AT1G71740, AT2G44735, AT3G46450, AT3G12385, AT3G09580, AT5G55855, NUDX25, RALF23, smB, DBR1, PRA1.G1, PRMT3, AT1G24040, AT1G55090, AT3G13700, AT1G05840, RLP16,
MIR848, AT3G50790, AT5G43100, RAP2.7, AT3G62810, AT1G66900, OGG1, AT1G14060, AT3G01790, AT1G53080, AT3G58140, AT3G21790, AT3G59640, LPA1, AT3G19360, AT5G64400, AT5G23700, AT1G23850, AT5G54860, PEP, AT2G42230, AT4G04614, AT2G06000, ABCB29, SNM1,
SUMO2, NUDX1, TDP1, AT3G09890, AT4G35730, HMGB2, AT5G65445, AT1G74630, AT2G20784, PAB4, AT1G12020, AT3G48490, PAL2, AT3G44010, AT4G12005, AIRP2, ERL2, AT5G15880, AT4G22760, AT1G14310, AT4G40050, TEX1, AT2G28790, AT2G43460, CSDP1,
AT3G05858, AT3G58020, AT5G07960, AT3G42630, TIM13, RIE1, AT5G17847, AT1G01453, AT1G02740, PAT1, AT3G50370, UMAMIT40, PIMT2, NIT4, AT3G60960, AT1G54670, AT2G44200, AT3G15670, FRS1, AT3G60300, PDCB5, AT5G43680, RABA1g, AT1G49140, AT1G62422,
RUS6, AT3G01930, PUB22, AT5G12850, PTP1, INO80, AT2G29770, AT3G18190, GEM, AT1G70581, AT1G15180, AT1G76728, AT2G19730, AT5G04440, AT3G17626, PUB49, AT5G04050, AT3G47940, AT1G24050, AT1G23220, AT1G16740, SIB2, emb2737, AT3G03020, AT1G16270,
RPSAb, AT3G13225, AT1G07990, AT1G11710, AT3G51270, AT4G10750, ATZW10, AT2G04390, AT1G79075, REV3, AT3G63290, AT1G08410, AT1G20580, AT1G14345, AT4G25710, AT2G04235, AT2G40095, AT3G51265, AT3G02760, AT1G69300, PK1, ATRZ-1A, NRPA2, AT3G11460, RAN3,
AT1G27090, AT1G21770, PKP-BETA1, EXO70D3, emb1974, BRXL1, AT1G61770, RBL2, AT5G24130, rps15ab, SETH5, AT2G47660, AT4G18460, AT5G67411, SWI3C, AT3G16750, AT1G53760, AT1G34360, AT2G36770, AT4G31360, AT3G26730, PRA1.B2, AT3G19630, Cand6, ATKRS-1,
IRX9-L, AT1G67160, AT3G15260, LCV1, LBD11, TIFY10B, AT5G14011, AT4G39360, ACS12, AT5G55830, AT2G18400, AT1G23970, FRO3, AT3G51325, AT1G15825, AT4G14920, RLP51, HDA15, AT2G38680, AT1G06210, EBS5, AT2G32415, AP1, WRKY25, NFS1,
AT4G11355, AT4G18230, AT2G43235, AT1G48230, AT5G27390, ATMRK1, DI21, AT4G33467, AT2G45685, AT5G56940, AT1G31870, RHL41, NBP35, AT4G00585, AT1G01890, AT1G77370, AT5G56460, NAC004, DRM2, AT3G07215, SUMO3, EMB2752, AT4G38520, HAM2, AT3G12260,
AT1G51650, AT3G11110, SOX, AT5G66540, AT1G32530, GTE6, AT5G02950, SAR1, IRX14, GSL05, MGP3, AT3G25430, PGSIP6, AT5G06350, LSMT-L, AT1G54310, AT3G53690, ENODL7, GLN1.3, AT4G14310, AT1G51310, AT1G31835, AT5G11850, AT1G34030, AT1G75210,
EMB93, AT5G25080, AT2G05220, AT1G30890, AT1G12244, AT4G34090, WIN1, AT5G48040, AT1G08400, FBA4, AT3G50140, AT5G15870, AT1G49380, AT2G46230, AT2G42720, AT1G02040, AT2G17360, AT1G16650, CYP83A1, AT1G55630, APPR6, AT4G25680, IPP2, LHCB4.2, PPa4,
AT4G35380, AT3G09720, AT5G07890, AT5G49040, CYP94B3, AT5G01710, AT5G15175, AT3G58660, AT3G12502, HSFA3, RPB5E, PUP5, AT5G20190, LCL1, AT2G02440, SECE1, ARP6, AT4G04925, ELO3, PRA1.F4, MYC3, BIO2, NHX5, ASHR2, AT3G57460,
AT1G69350, BIO1, AT1G23465, AT5G14600, AT5G65615, AT1G48550, YLMG2, FtsHi1, UDG4, AT5G14080, AT1G02750, AT5G15190, DEG2, AT4G08580, AT2G33180, AT3G08505, AT2G20920, AT3G25577, AT2G23321, AT5G01712, AT4G36808, NFXL2, CCC1, AT5G18040, AT5G41650,
WTF9, AT5G40530, AT3G13650, AT5G65120, AT3G06470, AT2G45530, AT1G50410, AT5G17360, AT1G65080, AT1G32630, AT2G22360, AT3G04600, LPD1, NPSN13, DRB4, AT2G20820, AT5G01670, ATOEP16-2, DPMS1, AT3G57490, EC1.5, PDE320, AT1G74456, AT1G19485, AT3G57980,
AT4G36050, AT1G55625, AT1G44770, AT3G26147, CYCP1;1, ETP1, AT3G11250, AT5G05965, CUL1, SRFR1, AT3G01820, AT5G58480, AT4G29120, AT-HF, ATL43, AT1G20065, AT1G73940, AT5G18200, NAGS2, THO5, FEI1, AT3G26020, UBC32, LHB1B1, AT4G25390,
AT2G01810, AT1G44920, AT1G17520, AT4G02940, FZF, AT5G09390, AT3G48460, GIF3, AT3G47630, PRMT1A, AT5G14850, AT5G18661, AT3G24190, AT5G01350, TAFII15, AT3G09630, SWAP70, SPS1F, EMB2421, RPS10B, IDH-V, AT5G09655, AT1G65070, MEE12, NRPB2,
AT1G48560, AT5G51140, AT5G57080, PUX5, AT4G19985, AT3G03160, AT1G08390, ATS1, AT3G14120, emb1688, GLCAK, AT5G62930, UKL3, AT4G30990, AT1G06840, AT2G41780, ABA1, FMN/FHY, AFP2, AT2G21780, MIRO2, AT5G63440, AT1G49610, AT3G59068, AT2G03380,
cICDH, AT1G16570, AT1G78990, NF-YC11, AT5G04047, APR2, CSLG1, AT3G02420, EIF3E, AT3G24860, AT1G51580, AT2G01480, AT1G03180, THY-2, AT4G27870, BGAL14, AT3G49100, AQI, STN8, AT3G57570, AT5G44450, AT5G40460, ANT1, IMS1, RAD54,
AT5G26180, AT1G53785, AT2G37310, AT5G14730, AT1G73710, AT2G14255, AT3G11591, GDPD5, OTC, scpl50, AT1G01448, ADR1-L1, APC7, AT2G24395, NDP1, AT5G62840, ATL63, AMK2, SKIP5, CRF1, AT2G23070, AN, AT5G19930, AT1G71460, AT1G57850,
NF-YC1, KCS4, AT2G35795, FUS5, AT5G38520, CIPK7, ATGRIP, GFA2, RLK, CER9, AT1G08845, AT1G70590, AT5G12190, AT1G71850, AT2G21690, AT4G16510, AT4G13710, ALMT9, AT5G49700, AT4G15730, AT5G62950, RHB1A, AT3G13275, AT4G05460, AT3G18230,
AT1G34110, GAF1, AT5G56140, MDHAR, AT5G19300, AT5G41170, AT2G03667, SPHK2, AT1G11230, AT5G16420, ATARD2, TIM44-1, AT3G01810, FHY1, MEKK1, AT5G09380, AT5G62060, AT3G63400, AT3G19480, AT4G02820, AT5G06560, AT5G10710, AT1G26470, TIC21, AT4G00893,
NAC019, AT2G18770, AT3G03010, AT5G11430, AT4G19390, AT1G67300, BIOF, AGL26, AT5G08415, bHLH11, AT3G02190, AT1G03650, PAP13, AT1G48640, RAD23A, FLA2, AT2G44770, AT1G18280, AT5G13780, AT4G11300, AT5G07140, AT4G29560, AT2G44820, MORF6, AT4G38932,
AT3G21295, MAPR3, REV7, AT2G19280, AT4G36550, AT3G01316, AT1G18540, AT1G28280, SYP121, BRU6, AT5G11840, AT5G63010, OVA1, RPS2, PP2-A7, AT1G12800, MED9, AT5G25070, PSAH2, AT1G31840, XDH2, AT2G35040, MEF19, ICDH, AT2G25800,
MST1, AT4G26542, Y14, FAMT, AT5G53340, AT2G39300, AT5G17370, HY5, CNX3, RCY1, FRS5, LCBK1, NSN1, ATE2, AT1G67170, AT3G44430, AT5G08420, AT4G17085, AT5G67170, AT2G14247, AT5G47660, AT1G73875, UGT85A4, c-NAD-MDH1, AT2G36430,
AT5G46390, AT2G28920, UBP24, AT5G59020, MEF29, AT2G05760, AT4G25386, AT4G27852, XXT4, AT3G15351, AT4G26480, SPR1, AT1G56140, DL1E, AT5G58490, AT4G34910, LWD2, ATSIK, AT5G51740, AT1G04945, AT1G70220, CFM2, AT5G44569, ATIM, GLR3.4,
AT5G04885, AT1G65950, AT1G14780, RPS14, MGT7, ISPF, AT5G15300, ABCI21, AT1G22200, SUVH3, SIB1, AT5G04520, AT1G79290, AT3G45830, AT4G12010, AT4G26230, AT5G02850, AT5G17900, AT3G16990, AT5G01445, AT2G43140, PABN1, AT3G03610, UPL1, AT2G14460,
BAG4, AT1G27213, MED22B, AT2G25740, AT1G68440, AT2G41190, AT3G17620, AT2G41650, AT3G55160, CESA2, TAF12, CAT5, PFK2, SAG20, NOF1, SUS3, AT3G50230, HIT1, AT5G61880, JAZ8, AT2G39020, PLS, AT1G17665, AT4G27090, RLK4,
PIA1, ABCA2, AT1G56085, HCEF1, GSL8, AT3G01705, AT3G04560, AK-LYS1, FIB2, AT2G40430, AT3G19740, AT3G04590, AT5G27730, AT5G50230, AOC4, ty2, AT4G19220, AT5G61345, AT3G57200, AT4G04940, AT2G23348, AT3G13223, AT3G13500, RBP45A, CAND1,
AT3G58450, AT1G43245, AT1G43860, AT5G65880, AT2G21720, AT1G63810, RLP50, AT3G02650, AT3G61260, ATRAD17, AT5G11480, LGT9, AT3G14920, RPL27AB, AT3G27865, MIR777, GLY2, AT3G61010, AT5G65207, AT5G15220, CLE40, VRN5, AT5G38990, CPK5, AT4G21300,
AT3G58110, AT3G04890, AT5G60030, AT4G39150, AT3G23620, PRORP2, AT1G30475, AT2G44660, AT3G62120, DAA1, RPT5B, AT5G11760, AT3G61160, AT4G23820, AT4G28010, AT3G44190, ABCG32, AT5G11490, PIE1, AT5G02870, AT5G66860, FLA20, AT1G29680, AT2G42920, AT5G01940,
AT3G62710, AT2G40760, AT1G72530, cpHsc70-2, AT5G27650, LFR, RARE1, ATP-PRT2, AT1G08592, AT3G04850, AT1G48950, AT5G02220, AT5G47930, ZPR1, TTA2, UP6, ASA1, CKS, AT3G55780, CCR3, AT1G04230, UCC2, AT3G29310, AT2G39000, AT1G20691,
AT5G58450, AT4G21720, AT1G73885, AT3G07030, AACT1, AT1G69000, AT5G60000, FTRA2, SULA, AT1G03250, AT4G37380, AT5G53440, AT4G19970, FER3, AT1G55820, AT1G02620, AT3G07760, AT2G20970, SINAT2, PFL, AT5G06280, AT5G42950, AT2G44630, AT5G63370, AT3G27770,
AT2G02400, HMGB5, AT5G48830, EIF2, PME44, AT1G71140, AT1G78915, GSTF10, AT1G54680, GIP1, BAM7, mtACP2, AT5G40660, POR C, PQL3, MYB77, AT2G43720, AT5G49555, AT4G28180, MIR165a, AT5G51110, ELF4, PHT3;2, TERT, AT4G01400,
AT2G43370, RPI2, AT1G74060, AT2G35050, AT2G16800, AT4G36370, GH9B18, CKB2, AT3G05510, AT1G73550, AT2G46420, AT5G03490, ACC1, AT5G22730, AT4G38940, AT1G68568, SK20, AT1G59885, AT3G56830, AT1G02960, AT5G13760, AT3G11450, AT5G63520, AT3G26890, AT1G01830,
AT1G02816, AT1G32610, AT3G51580, UGT71C3, AT1G72810, GSTU13, SNRK2.3, CSR1, ORC5, AT5G04670, RS31a, FHIT, RPS15AD, AT3G57630, PEX19-2, AT2G37110, YLS8, AT3G07300, AT4G14820, AT3G25716, Lhca6, SUT4, GLX1, Cpn60beta2, AT1G09110,
AT2G42450, AT5G65490, AT3G26580, AT2G36300, RAD23C, AT5G59070, AT3G18295, AT5G40670, AT3G52360, PUM1, AT3G29330, SK21, AT3G50880, AT5G45490, AT5G19940, AT5G51770, CML37, CKA3, AT4G28005, AT5G18790, AT3G26920, AT1G75200, AT5G01175, AT5G35100, AT5G02815,
EMB2762, AT3G09410, AT3G26630, FBS4, AT5G64730, AT1G63110, AT2G46160, IAA2, AT5G19050, AT3G58600, AT3G10845, AT3G22100, AT3G56300, RPS28, AT3G06520, AT2G04230, AT3G52130, AT1G62970, AT4G26225, AT3G45740, AT1G48580, AT3G11640, SIR, AT3G62200, AT5G48240,
AtSPO22, AT5G03350, AT5G63080, BZIP61, AT2G17030, AT4G29480, UCH1, AT1G27435, AT5G48200, UREF, AT1G26660, AGL30, CRK24, AT1G53325, EDA6, ENO1, NDL1, AT4G25070, AT1G69430, AT5G49530, AT1G33360, AT3G52960, AT4G18465, AT3G32940, AT1G55265,
AT5G65495, ABR1, AT3G62360, SS4, AT1G08710, AT3G16760, AT4G13110, AT1G57720, AT3G05250, AT5G06120, AT5G17270, AT5G03905, AT5G10700, SC35, AT2G45315, AT3G63003, EIF3G2, AT1G23070, TOC75-IV, SDH2-3, AT1G33250, AT3G62422, AT3G60440, AT3G49410, AT4G29410,
AT1G67792, emb1427, AT5G41640, TOP3A, AT1G72130, AT2G25520, AT5G24593, AT2G27505, AT5G20740, NAGK, ABCA1, AT1G05280, AT4G29415, ETR1, AT2G38480, AT4G28430, SIGC, AT3G62370, AT4G30780, AT2G19270, AT2G44195, AT1G52550, STR16, AT2G18410, AT2G37510,
AT1G20060, AT3G28720, SIP2, AT1G52750, HEN2, AT5G63290, MEE15, WYR, AT4G32960, RANGAP1, AT2G44198, BAG6, AT1G74448, AT4G25719, AT4G39404, AT3G08840, AT3G50800, GRP23, AT3G23660, OPT4, RPL4, Fes1C, AT4G13360, AT1G53330, AT4G27050,
AT2G44255, GCH, OTP51, AT1G63350, AT3G45820, AT3G47610, ULT1, AT1G72500, AT1G31410, AT1G71470, AT4G28020, PHT3;1, EIP9, AT1G01100, TOC64-V, CGL1, CXE13, ERO2, AT1G15930, AT1G34010, ATSUV3, AT5G19950, AT3G01800, AT1G56130, SPX4,
MTP11, SOS4, AT2G20280, AT2G01710, AT3G48810, AT5G41270, LBD4, ZCW7, OCT3, AT5G60700, AT1G27470, AT5G19900, AT3G54250, AT5G41265, AT1G32620, AT5G18800, AT5G66080, AT2G20330, AT2G31140, AT3G60480, AT3G46960, NRAMP6, GLU2, AT2G24580, SDG20,
ICK5, AT5G64170, AT1G17350, AT1G02890, SOS5, AT3G24040, NTRC, AT5G65540, AT5G03100, ECR1, AT3G45040, AT3G46750, FRL1, AT3G22180, RHA1B, AT4G26120, AT5G06360, AT3G63510, CINV1, AT1G01940, AT1G14990, G6PD5, AT5G57150, AT1G62421, 2-Cys Prx B,
4CL1, AT5G20790, AT3G52860, GPCR, RAB1C, AT2G23118, PUB24, SK2, DEG15, AT1G16100, AT4G38490, AT3G61105, AT3G11800, AT1G53780, AT3G45050, AT5G62580, AT1G60080, OXA1, LSF1, TIM23-1, AT1G21350, AT5G49138, AT1G50450, AT5G57890, BAS1,
CDPK6, CLPX, PRA1.E, AT1G30755, ADR1-L2, AT2G44525, AT1G69070, AUG2, AT4G13500, AT2G20635, AT5G44300, AT4G17760, NIG, AT5G63085, CW7, AT4G15010, IMPL1, NIR1, RPL24, AT5G11330, AT2G04540, LEJ1, AT5G59530, AT1G20490, AT3G22980,
AT5G16220, RS2Z32, AT5G63000, AT3G02080, CIPK17, AT3G57440, AT2G17020, AT4G33060, E1 ALPHA, AT1G70150, AT1G24350, AT5G32450, AT4G01865, AT1G71900, AT5G58160, AT3G58090, AT1G44780, AT5G52070, AT1G74450, FLA16, AT5G60963, HIS1-3, CPB, AT3G25660, PD1,
CYP71B21, AT1G31760, AT1G71730, AT1G22320, AT5G14030, RH1, NTRA, AT3G27500, AT1G05350, AT1G14810, AT1G77480, WPP1, AT1G24267, ELC, AT5G02280, AT2G36240, BPM4, AT1G33350, AT1G78265, EDA9, CYCP4;1, RS27A, AT1G06002, AT2G03660, AT5G11960,
AT4G38225, AT5G48835, AT1G51380, AT3G56840, WRKY19, AT5G16860, AT1G06200, MGT4, BZIP53, TLP11, AT3G17250, AT5G57567, AT2G03320, RAP2.9, AT1G49170, AT3G03100, AT2G40020, mtLPD2, AT5G64180, AT1G51370, AT1G23280, AT3G25805, AT4G23930, AKR2, IMD2,
AT4G19150, HY2, AT1G16445, AT3G26700, FHA2, AT1G20480, AT5G48530, AT1G33290, TIF3B1, AT3G20710, HVA22H, EULS3, PSB28, STRS2, AT3G56120, AT1G49150, AT1G14300, AT3G13277, EMB1789, DRT102, AT3G58640, AT3G63390, AT2G19680, MED6, AT2G17630,
AT4G03175, AT4G35850, AT2G19630, AT2G32560, AT5G27970, PAS2, AT1G27420, NHL25, AT3G09730, PGPS2, AT5G05330, AT5G63300, GPAT6, MAML-4, AT3G61825, AT1G26160, AT1G62181, BEH4, EXO84B, ABCB7, SAR3, AT1G01930, OTLD1, AT1G56220, AT5G22390,
EXP3, AT5G10400, ELF4-L1, AT1G15830, CNGC6, AT2G29679, AT5G09540, CIPK4, AT5G49560, AT3G12835, AT4G03405, AT1G18680, AT1G28540, AT1G76590, JASON

Transcription factor gene: AT5G61600
